# Pag.A04G000908.1.v3.1
Organism: Populus alba x Populus glandulosa

Ligands in cell-cell communication lists:
Pag.A01G000340.1.v3.1: listed by PlantPhoneDB; from orthologs
Pag.A02G000646.1.v3.1: listed by PlantPhoneDB; from orthologs